Protein glycosylation in Gadus morhua

Class: Protein modification. Proteins placed by automatic annotation (unreviewed entries).

Member: alpha-1,3-mannosyl-glycoprotein 2-beta-N-acetylglucosaminyltransferase (EC 2.4.1.101). Genes: mgat1a (A0A8C4Z9U5), mgat1b (A0A8C4ZT90)
  N(4)-(alpha-D-Man-(1->3)-[alpha-D-Man-(1->3)-[alpha-D-Man-(1->6)]-alpha-D-Man-(1->6)]-beta-D-Man-(1->4)-beta-D-GlcNAc-(1->4)-beta-D-GlcNAc)-L-asparaginyl-[protein] (N-glucan mannose isomer 5A1,2) + UDP-N-acetyl-alpha-D-glucosamine = N(4)-{beta-D-GlcNAc-(1->2)-alpha-D-Man-(1->3)-[alpha-D-Man-(1->3)-[alpha-D-Man-(1->6)]-alpha-D-Man-(1->6)]-beta-D-Man-(1->4)-beta-D-GlcNAc-(1->4)-beta-D-GlcNAc}-L-asparaginyl-[protein] + UDP + H(+) [RHEA:11456]
Member: UDP-N-acetylglucosamine--dolichyl-phosphate N-acetylglucosaminephosphotransferase (EC 2.7.8.15). Genes: ENSGMOG00000005473.2 (A0A8C4Z4X6)
  a di-trans,poly-cis-dolichyl phosphate + UDP-N-acetyl-alpha-D-glucosamine = an N-acetyl-alpha-D-glucosaminyl-diphospho-di-trans,poly-cis-dolichol + UMP [RHEA:13289]
Member: dolichyldiphosphatase (EC 3.6.1.43). Genes: dolpp1 (A0A8C5CTI0)
  a di-trans,poly-cis-dolichyl diphosphate + H2O = a di-trans,poly-cis-dolichyl phosphate + phosphate + H(+) [RHEA:14385]
Member: xylosylprotein 4-beta-galactosyltransferase (EC 2.4.1.133). Genes: b4galt7 (A0A8C4ZKT7)
  3-O-(beta-D-xylosyl)-L-seryl-[protein] + UDP-alpha-D-galactose = 3-O-(beta-D-galactosyl-(1->4)-beta-D-xylosyl)-L-seryl-[protein] + UDP + H(+) [RHEA:15297]
Member: N-acetylgalactosaminide beta-1,3-galactosyltransferase (EC 2.4.1.122). Genes: c1galt1la (A0A8C4YYE2), c1galt1lb (A0A8C4Z8A8), c1galt1a (A0A8C4ZJ42)
  an N-acetyl-alpha-D-galactosaminyl derivative + UDP-alpha-D-galactose = a beta-D-galactosyl-(1->3)-N-acetyl-alpha-D-galactosaminyl derivative + UDP + H(+) [RHEA:15621]
Member: alpha-1,6-mannosyl-glycoprotein 6-beta-N-acetylglucosaminyltransferase (EC 2.4.1.155). Genes: ENSGMOG00000011092.2 (A0A8C4ZF21), ENSGMOG00000017973.2 (A0A8C4ZP59), ENSGMOG00000018588.2 (A0A8C4ZSI3), ENSGMOG00000027468.1 (A0A8C5F4X1)
  N(4)-{beta-D-GlcNAc-(1->2)-[beta-D-GlcNAc-(1->4)]-alpha-D-Man-(1->3)-[beta-D-GlcNAc-(1->2)-alpha-D-Man-(1->6)]-beta-D-Man-(1->4)-beta-D-GlcNAc-(1->4)-beta-D-GlcNAc}-L-asparaginyl-[protein] + UDP-N-acetyl-alpha-D-glucosamine = N(4)-{beta-D-GlcNAc-(1->2)-[beta-D-GlcNAc-(1->4)]-alpha-D-Man-(1->3)-[beta-D-GlcNAc-(1->2)-[beta-D-GlcNAc-(1->6)]-alpha-D-Man-(1->6)]-beta-D-Man-(1->4)-beta-D-GlcNAc-(1->4)-beta-D-GlcNAc}-L-asparaginyl-[protein] + UDP + H(+) [RHEA:16921]
Member: dolichyl-phosphate-mannose--protein mannosyltransferase (EC 2.4.1.109). Genes: pomt2 (A0A8C5ABF1), pomt1 (A0A8C5C475)
  a di-trans,poly-cis-dolichyl beta-D-mannosyl phosphate + L-seryl-[protein] = 3-O-(alpha-D-mannosyl)-L-seryl-[protein] + a di-trans,poly-cis-dolichyl phosphate + H(+) [RHEA:17377]
  a di-trans,poly-cis-dolichyl beta-D-mannosyl phosphate + L-threonyl-[protein] = 3-O-(alpha-D-mannosyl)-L-threonyl-[protein] + a di-trans,poly-cis-dolichyl phosphate + H(+) [RHEA:53396]
Member: N-acetyllactosamine synthase (EC 2.4.1.90). Genes: LOC115537512 (A0A8C5AHR6), si:dkey-199f5.8 (A0A8C5CGC8), b4galt2 (A0A8C5FSV6)
  N-acetyl-D-glucosamine + UDP-alpha-D-galactose = beta-D-galactosyl-(1->4)-N-acetyl-D-glucosamine + UDP + H(+) [RHEA:17745]
Member: N-acetyllactosamine synthase (EC 2.4.1.90); neolactotriaosylceramide beta-1,4-galactosyltransferase (EC 2.4.1.275); beta-N-acetylglucosaminylglycopeptide beta-1,4-galactosyltransferase (EC 2.4.1.38). Genes: b4galt3 (A0A8C5ARB2)
  N-acetyl-D-glucosamine + UDP-alpha-D-galactose = beta-D-galactosyl-(1->4)-N-acetyl-D-glucosamine + UDP + H(+) [RHEA:17745]
  a beta-D-GlcNAc-(1->3)-beta-D-Gal-(1->4)-beta-D-Glc-(1<->1)-Cer(d18:1(4E)) + UDP-alpha-D-galactose = a neolactoside nLc4Cer(d18:1(4E)) + UDP + H(+) [RHEA:31499]
  an N-acetyl-beta-D-glucosaminyl derivative + UDP-alpha-D-galactose = a beta-D-galactosyl-(1->4)-N-acetyl-beta-D-glucosaminyl derivative + UDP + H(+) [RHEA:22932]
  a neolactoside IV(3)-beta-GlcNAc-nLc4Cer + UDP-alpha-D-galactose = a neolactoside nLc6Cer + UDP + H(+) [RHEA:62548]
  a beta-D-glucosylceramide + UDP-alpha-D-galactose = a beta-D-galactosyl-(1->4)-beta-D-glucosyl-(1<->1)-ceramide + UDP + H(+) [RHEA:62552]
Member: N-acetylglucosaminyl-proteoglycan 4-beta-glucuronosyltransferase (EC 2.4.1.225); glucuronosyl-N-acetylglucosaminyl-proteoglycan 4-alpha-N-acetylglucosaminyltransferase (EC 2.4.1.224). Genes: LOC115534201 (A0A8C4ZAY8)
  3-O-{alpha-D-GlcNAc-[(1->4)-beta-D-GlcA-(1->4)-alpha-D-GlcNAc](n)-(1->4)-beta-D-GlcA-(1->3)-beta-D-Gal-(1->3)-beta-D-Gal-(1->4)-beta-D-Xyl}-L-seryl-[protein] + UDP-alpha-D-glucuronate = 3-O-{[(1->4)-beta-D-GlcA-(1->4)-alpha-D-GlcNAc](n+1)-(1->4)-beta-D-GlcA-(1->3)-beta-D-Gal-(1->3)-beta-D-Gal-(1->4)-beta-D-Xyl}-L-seryl-[protein] + UDP + H(+) [RHEA:20908]
  3-O-{[(1->4)-beta-D-GlcA-(1->4)-alpha-D-GlcNAc](n)-(1->4)-beta-D-GlcA-(1->3)-beta-D-Gal-(1->3)-beta-D-Gal-(1->4)-beta-D-Xyl}-L-seryl-[protein] + UDP-N-acetyl-alpha-D-glucosamine = 3-O-{alpha-D-GlcNAc-[(1->4)-beta-D-GlcA-(1->4)-alpha-D-GlcNAc](n)-(1->4)-beta-D-GlcA-(1->3)-beta-D-Gal-(1->3)-beta-D-Gal-(1->4)-beta-D-Xyl}-L-seryl-[protein] + UDP + H(+) [RHEA:16213]
Member: dolichyl-phosphate beta-D-mannosyltransferase (EC 2.4.1.83). Genes: ENSGMOG00000017282.2 (A0A8C5AWA0)
  a di-trans,poly-cis-dolichyl phosphate + GDP-alpha-D-mannose = a di-trans,poly-cis-dolichyl beta-D-mannosyl phosphate + GDP [RHEA:21184]
Member: dolichyl-diphosphooligosaccharide--protein glycotransferase (EC 2.4.99.18). Genes: stt3a (A0A8C4ZES1), ENSGMOG00000005393.2 (A0A8C5A6J6), STT3B (A0A8C5AIM8)
  a di-trans,poly-cis-dolichyl diphosphooligosaccharide + L-asparaginyl-[protein] = N(4)-(oligosaccharide-(1->4)-N-acetyl-beta-D-glucosaminyl-(1->4)-N-acetyl-beta-D-glucosaminyl)-L-asparaginyl-[protein] + a di-trans,poly-cis-dolichyl diphosphate + H(+) [RHEA:22980]
Member: galactosylgalactosylxylosylprotein 3-beta-glucuronosyltransferase (EC 2.4.1.135). Genes: ENSGMOG00000012122.2 (A0A8C4ZFP1), b3gat1a (A0A8C5AC47), b3gat3 (A0A8C5F753), B3GAT2 (A0A8C5FKJ6)
  3-O-(beta-D-galactosyl-(1->3)-beta-D-galactosyl-(1->4)-beta-D-xylosyl)-L-seryl-[protein] + UDP-alpha-D-glucuronate = 3-O-(beta-D-GlcA-(1->3)-beta-D-Gal-(1->3)-beta-D-Gal-(1->4)-beta-D-Xyl)-L-seryl-[protein] + UDP + H(+) [RHEA:24168]
Member: GDP-Man:Man1GlcNAc2-PP-dolichol alpha-1,3-mannosyltransferase (EC 2.4.1.132); GDP-Man:Man2GlcNAc2-PP-dolichol alpha-1,6-mannosyltransferase (EC 2.4.1.257). Genes: ALG2 (A0A8C5BHI1)
  a beta-D-Man-(1->4)-beta-D-GlcNAc-(1->4)-alpha-D-GlcNAc-diphospho-di-trans,poly-cis-dolichol + GDP-alpha-D-mannose = an alpha-D-Man-(1->3)-beta-D-Man-(1->4)-beta-D-GlcNAc-(1->4)-alpha-D-GlcNAc-diphospho-di-trans,poly-cis-dolichol + GDP + H(+) [RHEA:29515]
  an alpha-D-Man-(1->3)-beta-D-Man-(1->4)-beta-D-GlcNAc-(1->4)-alpha-D-GlcNAc-diphospho-di-trans,poly-cis-dolichol + GDP-alpha-D-mannose = an alpha-D-Man-(1->3)-[alpha-D-Man-(1->6)]-beta-D-Man-(1->4)-beta-D-GlcNAc-(1->4)-alpha-D-GlcNAc-diphospho-di-trans,poly-cis-dolichol + GDP + H(+) [RHEA:29519]
Member: GDP-Man:Man3GlcNAc2-PP-dolichol alpha-1,2-mannosyltransferase (EC 2.4.1.131). Genes: LOC115541596 (A0A8C4YUR3), LOC115533365 (A0A8C5F546)
  an alpha-D-Man-(1->3)-[alpha-D-Man-(1->6)]-beta-D-Man-(1->4)-beta-D-GlcNAc-(1->4)-alpha-D-GlcNAc-diphospho-di-trans,poly-cis-dolichol + 2 GDP-alpha-D-mannose = an alpha-D-Man-(1->2)-alpha-D-Man-(1->2)-alpha-D-Man-(1->3)-[alpha-D-Man-(1->6)]-beta-D-Man-(1->4)-beta-D-GlcNAc-(1->4)-alpha-D-GlcNAc-diphospho-di-trans,poly-cis-dolichol + 2 GDP + 2 H(+) [RHEA:29523]
Member: dolichyl-P-Man:Man5GlcNAc2-PP-dolichol alpha-1,3-mannosyltransferase (EC 2.4.1.258). Genes: ENSGMOG00000011983.2 (A0A8C4ZDX9)
  an alpha-D-Man-(1->2)-alpha-D-Man-(1->2)-alpha-D-Man-(1->3)-[alpha-D-Man-(1->6)]-beta-D-Man-(1->4)-beta-D-GlcNAc-(1->4)-alpha-D-GlcNAc-diphospho-di-trans,poly-cis-dolichol + a di-trans,poly-cis-dolichyl beta-D-mannosyl phosphate = an alpha-D-Man-(1->2)-alpha-D-Man-(1->2)-alpha-D-Man-(1->3)-[alpha-D-Man-(1->3)-alpha-D-Man-(1->6)]-beta-D-Man-(1->4)-beta-D-GlcNAc-(1->4)-alpha-D-GlcNAc-diphospho-di-trans,poly-cis-dolichol + a di-trans,poly-cis-dolichyl phosphate + H(+) [RHEA:29527]
Member: dolichyl-P-Man:Man7GlcNAc2-PP-dolichol alpha-1,6-mannosyltransferase (EC 2.4.1.260). Genes: ALG12 (A0A8C4Z8S5)
  an alpha-D-Man-(1->2)-alpha-D-Man-(1->2)-alpha-D-Man-(1->3)-[alpha-D-Man-(1->2)-alpha-D-Man-(1->3)-alpha-D-Man-(1->6)]-beta-D-Man-(1->4)-beta-D-GlcNAc-(1->4)-alpha-D-GlcNAc-diphospho-di-trans,poly-cis-dolichol + a di-trans,poly-cis-dolichyl beta-D-mannosyl phosphate = an alpha-D-Man-(1->2)-alpha-D-Man-(1->2)-alpha-D-Man-(1->3)-[alpha-D-Man-(1->2)-alpha-D-Man-(1->3)-[alpha-D-Man-(1->6)]-alpha-D-Man-(1->6)]-beta-D-Man-(1->4)-beta-D-GlcNAc-(1->4)-alpha-D-GlcNAc-diphospho-di-trans,poly-cis-dolichol + a di-trans,poly-cis-dolichyl phosphate + H(+) [RHEA:29535]
Member: dolichyl-P-Glc:Man9GlcNAc2-PP-dolichol alpha-1,3-glucosyltransferase (EC 2.4.1.267). Genes: ALG6 (A0A8C4ZRX8)
  an alpha-D-Man-(1->2)-alpha-D-Man-(1->2)-alpha-D-Man-(1->3)-[alpha-D-Man-(1->2)-alpha-D-Man-(1->3)-[alpha-D-Man-(1->2)-alpha-D-Man-(1->6)]-alpha-D-Man-(1->6)]-beta-D-Man-(1->4)-beta-D-GlcNAc-(1->4)-alpha-D-GlcNAc-diphospho-di-trans,poly-cis-dolichol + a di-trans,poly-cis-dolichyl beta-D-glucosyl phosphate = an alpha-D-Glc-(1->3)-alpha-D-Man-(1->2)-alpha-D-Man-(1->2)-alpha-D-Man-(1->3)-[alpha-D-Man-(1->2)-alpha-D-Man-(1->3)-[alpha-D-Man-(1->2)-alpha-D-Man-(1->6)]-alpha-D-Man-(1->6)]-beta-D-Man-(1->4)-beta-D-GlcNAc-(1->4)-alpha-D-GlcNAc-diphospho-di-trans,poly-cis-dolichol + a di-trans,poly-cis-dolichyl phosphate + H(+) [RHEA:30635]
Member: glucosylceramide beta-1,4-galactosyltransferase (EC 2.4.1.274). Genes: b4galt5 (A0A8C5B511), ENSGMOG00000016633.2 (A0A8C5BV30)
  a beta-D-glucosyl-(1<->1')-N-acylsphing-4-enine + UDP-alpha-D-galactose = a beta-D-Gal-(1->4)-beta-D-Glc-(1<->1)-Cer(d18:1(4E)) + UDP + H(+) [RHEA:31495]
Member. Genes: b4gat1 (A0A8C4Z9Z2)
  3-O-[beta-D-Xyl-(1->4)-Rib-ol-P-Rib-ol-P-3-beta-D-GalNAc-(1->3)-beta-D-GlcNAc-(1->4)-(O-6-P-alpha-D-Man)]-Thr-[protein] + UDP-alpha-D-glucuronate = 3-O-[beta-D-GlcA-(1->3)-beta-D-Xyl-(1->4)-Rib-ol-P-Rib-ol-P-3-beta-D-GalNAc-(1->3)-beta-D-GlcNAc-(1->4)-(O-6-P-alpha-D-Man)]-Thr-[protein] + UDP + H(+) [RHEA:46860]
Member: polypeptide N-acetylgalactosaminyltransferase (EC 2.4.1.41). Genes: galnt7 (A0A8C5A466), galnt6 (A0A8C5BP60), GALNT10 (A0A8C5C3C0)
  L-threonyl-[protein] + UDP-N-acetyl-alpha-D-galactosamine = a 3-O-[N-acetyl-alpha-D-galactosaminyl]-L-threonyl-[protein] + UDP + H(+) [RHEA:52424]
  L-seryl-[protein] + UDP-N-acetyl-alpha-D-galactosamine = a 3-O-[N-acetyl-alpha-D-galactosaminyl]-L-seryl-[protein] + UDP + H(+) [RHEA:23956]
Member: ditrans,polycis-polyprenyl diphosphate synthase [(2E,6E)-farnesyl diphosphate specific] (EC 2.5.1.87). Genes: nus1 (A0A8C4YV53)
  n isopentenyl diphosphate + (2E,6E)-farnesyl diphosphate = a di-trans,poly-cis-polyprenyl diphosphate + n diphosphate [RHEA:53008]
Member: dolichyl-phosphate-mannose--protein mannosyltransferase (EC 2.4.1.109). Genes: pomt1 (A0A8C4Z3D6), pomt2 (A0A8C4ZKW2)
  a di-trans,poly-cis-dolichyl beta-D-mannosyl phosphate + L-threonyl-[protein] = 3-O-(alpha-D-mannosyl)-L-threonyl-[protein] + a di-trans,poly-cis-dolichyl phosphate + H(+) [RHEA:53396]
  a di-trans,poly-cis-dolichyl beta-D-mannosyl phosphate + L-seryl-[protein] = 3-O-(alpha-D-mannosyl)-L-seryl-[protein] + a di-trans,poly-cis-dolichyl phosphate + H(+) [RHEA:17377]
Member: D-ribitol-5-phosphate cytidylyltransferase (EC 2.7.7.40). Genes: CRPPA (A0A8C4Z2E5)
  D-ribose 5-phosphate + CTP + H(+) = CDP-D-ribose + diphosphate [RHEA:53872]
  D-ribitol 5-phosphate + CTP + H(+) = CDP-L-ribitol + diphosphate [RHEA:12456]
  D-ribulose 5-phosphate + CTP + H(+) = CDP-D-ribulose + diphosphate [RHEA:53612]
Member. Genes: POMGNT1 (A0A8C4Z2A1)
  3-O-(alpha-D-mannosyl)-L-threonyl-[protein] + UDP-N-acetyl-alpha-D-glucosamine = 3-O-(N-acetyl-beta-D-glucosaminyl-(1->2)-alpha-D-mannosyl)-L-threonyl-[protein] + UDP + H(+) [RHEA:54128]
Member: 4-galactosyl-N-acetylglucosaminide 3-alpha-L-fucosyltransferase (EC 2.4.1.152). Genes: ENSGMOG00000020540.2 (A0A8C4ZTN4)
  an N-acetyl-alpha-neuraminyl-(2->3)-beta-D-galactosyl-(1->4)-N-acetyl-beta-D-glucosaminyl derivative + GDP-beta-L-fucose = an alpha-Neu5Ac-(2->3)-beta-D-Gal-(1->4)-[alpha-L-Fuc-(1->3)]-beta-D-GlcNAc derivative + GDP + H(+) [RHEA:56076]
  a beta-D-galactosyl-(1->4)-N-acetyl-beta-D-glucosaminyl derivative + GDP-beta-L-fucose = a beta-D-galactosyl-(1->4)-[alpha-L-fucosyl-(1->3)]-N-acetyl-beta-D-glucosaminyl derivative + GDP + H(+) [RHEA:14257]
  a neolactoside nLc4Cer + GDP-beta-L-fucose = a neolactoside III(3)-alpha-Fuc-nLc4Cer + GDP + H(+) [RHEA:48376]
  an alpha-Neu5Ac-(2->3)-beta-D-Gal-(1->4)-beta-D-GlcNAc-(1->3)-beta-D-Gal-(1->4)-beta-D-GlcNAc derivative + GDP-beta-L-fucose = an alpha-Neu5Ac-(2->3)-beta-D-Gal-(1->4)-beta-D-GlcNAc-(1->3)-beta-D-Gal-(1->4)-[alpha-L-Fuc-(1->3)]-beta-D-GlcNAc derivative + GDP + H(+) [RHEA:68044]
  alpha-D-galactosyl-(1->3)-beta-D-galactosyl-(1->4)-N-acetyl-beta-D-glucosaminyl-(1->3)-beta-D-galactosyl-(1->4)-beta-D-glucosyl-(1<->1')-ceramide + GDP-beta-L-fucose = a neolactoside IV(3)-alpha-Gal,III(3)-alpha-Fuc-nLc4Cer + GDP + H(+) [RHEA:48380]
  beta-D-Gal-(1->4)-beta-D-GlcNAc-(1->3)-beta-D-Gal-(1->4)-D-Glc + GDP-beta-L-fucose = beta-D-Gal-(1->4)-[alpha-L-Fuc-(1->3)]-beta-D-GlcNAc-(1->3)-beta-D-Gal-(1->4)-D-Glc + GDP + H(+) [RHEA:77187]
  alpha-N-glycoloylneuraminosyl-(2->3)-beta-D-galactosyl-(1->4)-N-acetyl-beta-D-glucosaminyl-(1->3)-beta-D-galactosyl-(1->4)-N-acetyl-beta-D-glucosaminyl-(1->3)-beta-D-galactosyl-(1->4)-beta-D-glucosyl-(1<->1')-ceramide + GDP-beta-L-fucose = alpha-N-glycoloylneuraminosyl-(2->3)-beta-D-galactosyl-(1->4)-N-acetyl-beta-D-glucosaminyl-(1->3)-beta-D-galactosyl-(1->4)-[alpha-L-fucosyl-(1->3)]-N-acetyl-beta-D-glucosaminyl-(1->3)-beta-D-galactosyl-(1->4)-beta-D-glucosyl-(1<->1')-ceramide + GDP + H(+) [RHEA:48388]
  an alpha-L-Fuc-(1->2)-beta-D-Gal-(1->4)-beta-D-GlcNAc derivative + GDP-beta-L-fucose = an alpha-L-Fuc-(1->2)-beta-D-Gal-(1->4)-[alpha-L-Fuc-(1->3)]-beta-D-GlcNAc derivative + GDP + H(+) [RHEA:77191]
Member: 4-galactosyl-N-acetylglucosaminide 3-alpha-L-fucosyltransferase (EC 2.4.1.152). Genes: LOC115536361 (A0A8C4ZST9)
  an N-acetyl-alpha-neuraminyl-(2->3)-beta-D-galactosyl-(1->4)-N-acetyl-beta-D-glucosaminyl derivative + GDP-beta-L-fucose = an alpha-Neu5Ac-(2->3)-beta-D-Gal-(1->4)-[alpha-L-Fuc-(1->3)]-beta-D-GlcNAc derivative + GDP + H(+) [RHEA:56076]
  a beta-D-galactosyl-(1->4)-N-acetyl-beta-D-glucosaminyl derivative + GDP-beta-L-fucose = a beta-D-galactosyl-(1->4)-[alpha-L-fucosyl-(1->3)]-N-acetyl-beta-D-glucosaminyl derivative + GDP + H(+) [RHEA:14257]
  a neolactoside nLc4Cer + GDP-beta-L-fucose = a neolactoside III(3)-alpha-Fuc-nLc4Cer + GDP + H(+) [RHEA:48376]
  an alpha-Neu5Ac-(2->3)-beta-D-Gal-(1->4)-beta-D-GlcNAc-(1->3)-beta-D-Gal-(1->4)-beta-D-GlcNAc derivative + GDP-beta-L-fucose = an alpha-Neu5Ac-(2->3)-beta-D-Gal-(1->4)-beta-D-GlcNAc-(1->3)-beta-D-Gal-(1->4)-[alpha-L-Fuc-(1->3)]-beta-D-GlcNAc derivative + GDP + H(+) [RHEA:68044]
  alpha-N-glycoloylneuraminosyl-(2->3)-beta-D-galactosyl-(1->4)-N-acetyl-beta-D-glucosaminyl-(1->3)-beta-D-galactosyl-(1->4)-N-acetyl-beta-D-glucosaminyl-(1->3)-beta-D-galactosyl-(1->4)-beta-D-glucosyl-(1<->1')-ceramide + GDP-beta-L-fucose = alpha-N-glycoloylneuraminosyl-(2->3)-beta-D-galactosyl-(1->4)-N-acetyl-beta-D-glucosaminyl-(1->3)-beta-D-galactosyl-(1->4)-[alpha-L-fucosyl-(1->3)]-N-acetyl-beta-D-glucosaminyl-(1->3)-beta-D-galactosyl-(1->4)-beta-D-glucosyl-(1<->1')-ceramide + GDP + H(+) [RHEA:48388]
  beta-D-Gal-(1->4)-beta-D-GlcNAc-(1->3)-beta-D-Gal-(1->4)-D-Glc + GDP-beta-L-fucose = beta-D-Gal-(1->4)-[alpha-L-Fuc-(1->3)]-beta-D-GlcNAc-(1->3)-beta-D-Gal-(1->4)-D-Glc + GDP + H(+) [RHEA:77187]
  alpha-D-galactosyl-(1->3)-beta-D-galactosyl-(1->4)-N-acetyl-beta-D-glucosaminyl-(1->3)-beta-D-galactosyl-(1->4)-beta-D-glucosyl-(1<->1')-ceramide + GDP-beta-L-fucose = a neolactoside IV(3)-alpha-Gal,III(3)-alpha-Fuc-nLc4Cer + GDP + H(+) [RHEA:48380]
  an alpha-L-Fuc-(1->2)-beta-D-Gal-(1->4)-beta-D-GlcNAc derivative + GDP-beta-L-fucose = an alpha-L-Fuc-(1->2)-beta-D-Gal-(1->4)-[alpha-L-Fuc-(1->3)]-beta-D-GlcNAc derivative + GDP + H(+) [RHEA:77191]
Member: 4-galactosyl-N-acetylglucosaminide 3-alpha-L-fucosyltransferase (EC 2.4.1.152). Genes: ENSGMOG00000036786.1 (A0A8C5AFF3), LOC115559476 (A0A8C5CAX3)
  an N-acetyl-alpha-neuraminyl-(2->3)-beta-D-galactosyl-(1->4)-N-acetyl-beta-D-glucosaminyl derivative + GDP-beta-L-fucose = an alpha-Neu5Ac-(2->3)-beta-D-Gal-(1->4)-[alpha-L-Fuc-(1->3)]-beta-D-GlcNAc derivative + GDP + H(+) [RHEA:56076]
  a beta-D-galactosyl-(1->4)-N-acetyl-beta-D-glucosaminyl derivative + GDP-beta-L-fucose = a beta-D-galactosyl-(1->4)-[alpha-L-fucosyl-(1->3)]-N-acetyl-beta-D-glucosaminyl derivative + GDP + H(+) [RHEA:14257]
  a neolactoside nLc4Cer + GDP-beta-L-fucose = a neolactoside III(3)-alpha-Fuc-nLc4Cer + GDP + H(+) [RHEA:48376]
  an alpha-Neu5Ac-(2->3)-beta-D-Gal-(1->4)-beta-D-GlcNAc-(1->3)-beta-D-Gal-(1->4)-beta-D-GlcNAc derivative + GDP-beta-L-fucose = an alpha-Neu5Ac-(2->3)-beta-D-Gal-(1->4)-beta-D-GlcNAc-(1->3)-beta-D-Gal-(1->4)-[alpha-L-Fuc-(1->3)]-beta-D-GlcNAc derivative + GDP + H(+) [RHEA:68044]
  beta-D-Gal-(1->4)-beta-D-GlcNAc-(1->3)-beta-D-Gal-(1->4)-D-Glc + GDP-beta-L-fucose = beta-D-Gal-(1->4)-[alpha-L-Fuc-(1->3)]-beta-D-GlcNAc-(1->3)-beta-D-Gal-(1->4)-D-Glc + GDP + H(+) [RHEA:77187]
  an alpha-L-Fuc-(1->2)-beta-D-Gal-(1->4)-beta-D-GlcNAc derivative + GDP-beta-L-fucose = an alpha-L-Fuc-(1->2)-beta-D-Gal-(1->4)-[alpha-L-Fuc-(1->3)]-beta-D-GlcNAc derivative + GDP + H(+) [RHEA:77191]
  alpha-N-glycoloylneuraminosyl-(2->3)-beta-D-galactosyl-(1->4)-N-acetyl-beta-D-glucosaminyl-(1->3)-beta-D-galactosyl-(1->4)-N-acetyl-beta-D-glucosaminyl-(1->3)-beta-D-galactosyl-(1->4)-beta-D-glucosyl-(1<->1')-ceramide + GDP-beta-L-fucose = alpha-N-glycoloylneuraminosyl-(2->3)-beta-D-galactosyl-(1->4)-N-acetyl-beta-D-glucosaminyl-(1->3)-beta-D-galactosyl-(1->4)-[alpha-L-fucosyl-(1->3)]-N-acetyl-beta-D-glucosaminyl-(1->3)-beta-D-galactosyl-(1->4)-beta-D-glucosyl-(1<->1')-ceramide + GDP + H(+) [RHEA:48388]
  alpha-D-galactosyl-(1->3)-beta-D-galactosyl-(1->4)-N-acetyl-beta-D-glucosaminyl-(1->3)-beta-D-galactosyl-(1->4)-beta-D-glucosyl-(1<->1')-ceramide + GDP-beta-L-fucose = a neolactoside IV(3)-alpha-Gal,III(3)-alpha-Fuc-nLc4Cer + GDP + H(+) [RHEA:48380]
Member: 4-galactosyl-N-acetylglucosaminide 3-alpha-L-fucosyltransferase (EC 2.4.1.152). Genes: LOC115553321 (A0A8C5CRT8)
  an N-acetyl-alpha-neuraminyl-(2->3)-beta-D-galactosyl-(1->4)-N-acetyl-beta-D-glucosaminyl derivative + GDP-beta-L-fucose = an alpha-Neu5Ac-(2->3)-beta-D-Gal-(1->4)-[alpha-L-Fuc-(1->3)]-beta-D-GlcNAc derivative + GDP + H(+) [RHEA:56076]
  a beta-D-galactosyl-(1->4)-N-acetyl-beta-D-glucosaminyl derivative + GDP-beta-L-fucose = a beta-D-galactosyl-(1->4)-[alpha-L-fucosyl-(1->3)]-N-acetyl-beta-D-glucosaminyl derivative + GDP + H(+) [RHEA:14257]
  an alpha-Neu5Ac-(2->3)-beta-D-Gal-(1->4)-beta-D-GlcNAc-(1->3)-beta-D-Gal-(1->4)-beta-D-GlcNAc derivative + GDP-beta-L-fucose = an alpha-Neu5Ac-(2->3)-beta-D-Gal-(1->4)-beta-D-GlcNAc-(1->3)-beta-D-Gal-(1->4)-[alpha-L-Fuc-(1->3)]-beta-D-GlcNAc derivative + GDP + H(+) [RHEA:68044]
  a neolactoside nLc4Cer + GDP-beta-L-fucose = a neolactoside III(3)-alpha-Fuc-nLc4Cer + GDP + H(+) [RHEA:48376]
  alpha-D-galactosyl-(1->3)-beta-D-galactosyl-(1->4)-N-acetyl-beta-D-glucosaminyl-(1->3)-beta-D-galactosyl-(1->4)-beta-D-glucosyl-(1<->1')-ceramide + GDP-beta-L-fucose = a neolactoside IV(3)-alpha-Gal,III(3)-alpha-Fuc-nLc4Cer + GDP + H(+) [RHEA:48380]
  alpha-N-glycoloylneuraminosyl-(2->3)-beta-D-galactosyl-(1->4)-N-acetyl-beta-D-glucosaminyl-(1->3)-beta-D-galactosyl-(1->4)-N-acetyl-beta-D-glucosaminyl-(1->3)-beta-D-galactosyl-(1->4)-beta-D-glucosyl-(1<->1')-ceramide + GDP-beta-L-fucose = alpha-N-glycoloylneuraminosyl-(2->3)-beta-D-galactosyl-(1->4)-N-acetyl-beta-D-glucosaminyl-(1->3)-beta-D-galactosyl-(1->4)-[alpha-L-fucosyl-(1->3)]-N-acetyl-beta-D-glucosaminyl-(1->3)-beta-D-galactosyl-(1->4)-beta-D-glucosyl-(1<->1')-ceramide + GDP + H(+) [RHEA:48388]
  an alpha-L-Fuc-(1->2)-beta-D-Gal-(1->4)-beta-D-GlcNAc derivative + GDP-beta-L-fucose = an alpha-L-Fuc-(1->2)-beta-D-Gal-(1->4)-[alpha-L-Fuc-(1->3)]-beta-D-GlcNAc derivative + GDP + H(+) [RHEA:77191]
  beta-D-Gal-(1->4)-beta-D-GlcNAc-(1->3)-beta-D-Gal-(1->4)-D-Glc + GDP-beta-L-fucose = beta-D-Gal-(1->4)-[alpha-L-Fuc-(1->3)]-beta-D-GlcNAc-(1->3)-beta-D-Gal-(1->4)-D-Glc + GDP + H(+) [RHEA:77187]
Member: 4-galactosyl-N-acetylglucosaminide 3-alpha-L-fucosyltransferase (EC 2.4.1.152). Genes: LOC115549130 (A0A8C5BMP3)
  an N-acetyl-alpha-neuraminyl-(2->3)-beta-D-galactosyl-(1->4)-N-acetyl-beta-D-glucosaminyl derivative + GDP-beta-L-fucose = an alpha-Neu5Ac-(2->3)-beta-D-Gal-(1->4)-[alpha-L-Fuc-(1->3)]-beta-D-GlcNAc derivative + GDP + H(+) [RHEA:56076]
  a beta-D-galactosyl-(1->4)-N-acetyl-beta-D-glucosaminyl derivative + GDP-beta-L-fucose = a beta-D-galactosyl-(1->4)-[alpha-L-fucosyl-(1->3)]-N-acetyl-beta-D-glucosaminyl derivative + GDP + H(+) [RHEA:14257]
  an alpha-Neu5Ac-(2->3)-beta-D-Gal-(1->4)-beta-D-GlcNAc-(1->3)-beta-D-Gal-(1->4)-beta-D-GlcNAc derivative + GDP-beta-L-fucose = an alpha-Neu5Ac-(2->3)-beta-D-Gal-(1->4)-beta-D-GlcNAc-(1->3)-beta-D-Gal-(1->4)-[alpha-L-Fuc-(1->3)]-beta-D-GlcNAc derivative + GDP + H(+) [RHEA:68044]
  a neolactoside nLc4Cer + GDP-beta-L-fucose = a neolactoside III(3)-alpha-Fuc-nLc4Cer + GDP + H(+) [RHEA:48376]
  alpha-N-glycoloylneuraminosyl-(2->3)-beta-D-galactosyl-(1->4)-N-acetyl-beta-D-glucosaminyl-(1->3)-beta-D-galactosyl-(1->4)-N-acetyl-beta-D-glucosaminyl-(1->3)-beta-D-galactosyl-(1->4)-beta-D-glucosyl-(1<->1')-ceramide + GDP-beta-L-fucose = alpha-N-glycoloylneuraminosyl-(2->3)-beta-D-galactosyl-(1->4)-N-acetyl-beta-D-glucosaminyl-(1->3)-beta-D-galactosyl-(1->4)-[alpha-L-fucosyl-(1->3)]-N-acetyl-beta-D-glucosaminyl-(1->3)-beta-D-galactosyl-(1->4)-beta-D-glucosyl-(1<->1')-ceramide + GDP + H(+) [RHEA:48388]
  alpha-D-galactosyl-(1->3)-beta-D-galactosyl-(1->4)-N-acetyl-beta-D-glucosaminyl-(1->3)-beta-D-galactosyl-(1->4)-beta-D-glucosyl-(1<->1')-ceramide + GDP-beta-L-fucose = a neolactoside IV(3)-alpha-Gal,III(3)-alpha-Fuc-nLc4Cer + GDP + H(+) [RHEA:48380]
  beta-D-Gal-(1->4)-beta-D-GlcNAc-(1->3)-beta-D-Gal-(1->4)-D-Glc + GDP-beta-L-fucose = beta-D-Gal-(1->4)-[alpha-L-Fuc-(1->3)]-beta-D-GlcNAc-(1->3)-beta-D-Gal-(1->4)-D-Glc + GDP + H(+) [RHEA:77187]
  an alpha-L-Fuc-(1->2)-beta-D-Gal-(1->4)-beta-D-GlcNAc derivative + GDP-beta-L-fucose = an alpha-L-Fuc-(1->2)-beta-D-Gal-(1->4)-[alpha-L-Fuc-(1->3)]-beta-D-GlcNAc derivative + GDP + H(+) [RHEA:77191]
Member: 4-galactosyl-N-acetylglucosaminide 3-alpha-L-fucosyltransferase (EC 2.4.1.152). Genes: LOC115534695 (A0A8C4ZFR8)
  an N-acetyl-alpha-neuraminyl-(2->3)-beta-D-galactosyl-(1->4)-N-acetyl-beta-D-glucosaminyl derivative + GDP-beta-L-fucose = an alpha-Neu5Ac-(2->3)-beta-D-Gal-(1->4)-[alpha-L-Fuc-(1->3)]-beta-D-GlcNAc derivative + GDP + H(+) [RHEA:56076]
  a beta-D-galactosyl-(1->4)-N-acetyl-beta-D-glucosaminyl derivative + GDP-beta-L-fucose = a beta-D-galactosyl-(1->4)-[alpha-L-fucosyl-(1->3)]-N-acetyl-beta-D-glucosaminyl derivative + GDP + H(+) [RHEA:14257]
  an alpha-Neu5Ac-(2->3)-beta-D-Gal-(1->4)-beta-D-GlcNAc-(1->3)-beta-D-Gal-(1->4)-beta-D-GlcNAc derivative + GDP-beta-L-fucose = an alpha-Neu5Ac-(2->3)-beta-D-Gal-(1->4)-beta-D-GlcNAc-(1->3)-beta-D-Gal-(1->4)-[alpha-L-Fuc-(1->3)]-beta-D-GlcNAc derivative + GDP + H(+) [RHEA:68044]
  a neolactoside nLc4Cer + GDP-beta-L-fucose = a neolactoside III(3)-alpha-Fuc-nLc4Cer + GDP + H(+) [RHEA:48376]
  alpha-N-glycoloylneuraminosyl-(2->3)-beta-D-galactosyl-(1->4)-N-acetyl-beta-D-glucosaminyl-(1->3)-beta-D-galactosyl-(1->4)-N-acetyl-beta-D-glucosaminyl-(1->3)-beta-D-galactosyl-(1->4)-beta-D-glucosyl-(1<->1')-ceramide + GDP-beta-L-fucose = alpha-N-glycoloylneuraminosyl-(2->3)-beta-D-galactosyl-(1->4)-N-acetyl-beta-D-glucosaminyl-(1->3)-beta-D-galactosyl-(1->4)-[alpha-L-fucosyl-(1->3)]-N-acetyl-beta-D-glucosaminyl-(1->3)-beta-D-galactosyl-(1->4)-beta-D-glucosyl-(1<->1')-ceramide + GDP + H(+) [RHEA:48388]
  alpha-D-galactosyl-(1->3)-beta-D-galactosyl-(1->4)-N-acetyl-beta-D-glucosaminyl-(1->3)-beta-D-galactosyl-(1->4)-beta-D-glucosyl-(1<->1')-ceramide + GDP-beta-L-fucose = a neolactoside IV(3)-alpha-Gal,III(3)-alpha-Fuc-nLc4Cer + GDP + H(+) [RHEA:48380]
  an alpha-L-Fuc-(1->2)-beta-D-Gal-(1->4)-beta-D-GlcNAc derivative + GDP-beta-L-fucose = an alpha-L-Fuc-(1->2)-beta-D-Gal-(1->4)-[alpha-L-Fuc-(1->3)]-beta-D-GlcNAc derivative + GDP + H(+) [RHEA:77191]
  beta-D-Gal-(1->4)-beta-D-GlcNAc-(1->3)-beta-D-Gal-(1->4)-D-Glc + GDP-beta-L-fucose = beta-D-Gal-(1->4)-[alpha-L-Fuc-(1->3)]-beta-D-GlcNAc-(1->3)-beta-D-Gal-(1->4)-D-Glc + GDP + H(+) [RHEA:77187]
Member: 4-galactosyl-N-acetylglucosaminide 3-alpha-L-fucosyltransferase (EC 2.4.1.152). Genes: ENSGMOG00000013640.2 (A0A8C5FV49)
  an N-acetyl-alpha-neuraminyl-(2->3)-beta-D-galactosyl-(1->4)-N-acetyl-beta-D-glucosaminyl derivative + GDP-beta-L-fucose = an alpha-Neu5Ac-(2->3)-beta-D-Gal-(1->4)-[alpha-L-Fuc-(1->3)]-beta-D-GlcNAc derivative + GDP + H(+) [RHEA:56076]
  a beta-D-galactosyl-(1->4)-N-acetyl-beta-D-glucosaminyl derivative + GDP-beta-L-fucose = a beta-D-galactosyl-(1->4)-[alpha-L-fucosyl-(1->3)]-N-acetyl-beta-D-glucosaminyl derivative + GDP + H(+) [RHEA:14257]
  an alpha-Neu5Ac-(2->3)-beta-D-Gal-(1->4)-beta-D-GlcNAc-(1->3)-beta-D-Gal-(1->4)-beta-D-GlcNAc derivative + GDP-beta-L-fucose = an alpha-Neu5Ac-(2->3)-beta-D-Gal-(1->4)-beta-D-GlcNAc-(1->3)-beta-D-Gal-(1->4)-[alpha-L-Fuc-(1->3)]-beta-D-GlcNAc derivative + GDP + H(+) [RHEA:68044]
  a neolactoside nLc4Cer + GDP-beta-L-fucose = a neolactoside III(3)-alpha-Fuc-nLc4Cer + GDP + H(+) [RHEA:48376]
  alpha-N-glycoloylneuraminosyl-(2->3)-beta-D-galactosyl-(1->4)-N-acetyl-beta-D-glucosaminyl-(1->3)-beta-D-galactosyl-(1->4)-N-acetyl-beta-D-glucosaminyl-(1->3)-beta-D-galactosyl-(1->4)-beta-D-glucosyl-(1<->1')-ceramide + GDP-beta-L-fucose = alpha-N-glycoloylneuraminosyl-(2->3)-beta-D-galactosyl-(1->4)-N-acetyl-beta-D-glucosaminyl-(1->3)-beta-D-galactosyl-(1->4)-[alpha-L-fucosyl-(1->3)]-N-acetyl-beta-D-glucosaminyl-(1->3)-beta-D-galactosyl-(1->4)-beta-D-glucosyl-(1<->1')-ceramide + GDP + H(+) [RHEA:48388]
  an alpha-L-Fuc-(1->2)-beta-D-Gal-(1->4)-beta-D-GlcNAc derivative + GDP-beta-L-fucose = an alpha-L-Fuc-(1->2)-beta-D-Gal-(1->4)-[alpha-L-Fuc-(1->3)]-beta-D-GlcNAc derivative + GDP + H(+) [RHEA:77191]
  beta-D-Gal-(1->4)-beta-D-GlcNAc-(1->3)-beta-D-Gal-(1->4)-D-Glc + GDP-beta-L-fucose = beta-D-Gal-(1->4)-[alpha-L-Fuc-(1->3)]-beta-D-GlcNAc-(1->3)-beta-D-Gal-(1->4)-D-Glc + GDP + H(+) [RHEA:77187]
  alpha-D-galactosyl-(1->3)-beta-D-galactosyl-(1->4)-N-acetyl-beta-D-glucosaminyl-(1->3)-beta-D-galactosyl-(1->4)-beta-D-glucosyl-(1<->1')-ceramide + GDP-beta-L-fucose = a neolactoside IV(3)-alpha-Gal,III(3)-alpha-Fuc-nLc4Cer + GDP + H(+) [RHEA:48380]
Member. Genes: ENSGMOG00000000541.2 (A0A8C4YTR2), UGGT2 (A0A8C4YX64)
  N(4)-(alpha-D-Man-(1->2)-alpha-D-Man-(1->2)-alpha-D-Man-(1->3)-[alpha-D-Man-(1->2)-alpha-D-Man-(1->3)-[alpha-D-Man-(1->2)-alpha-D-Man-(1->6)]-alpha-D-Man-(1->6)]-beta-D-Man-(1->4)-beta-D-GlcNAc-(1->4)-beta-D-GlcNAc)-L-asparaginyl-[protein] (N-glucan mannose isomer 9A1,2,3B1,2,3) + UDP-alpha-D-glucose = N(4)-(alpha-D-Glc-(1->3)-alpha-D-Man-(1->2)-alpha-D-Man-(1->2)-alpha-D-Man-(1->3)-[alpha-D-Man-(1->2)-alpha-D-Man-(1->3)-[alpha-D-Man-(1->2)-alpha-D-Man-(1->6)]-alpha-D-Man-(1->6)]-beta-D-Man-(1->4)-beta-D-GlcNAc-(1->4)-beta-D-GlcNAc)-L-asparaginyl-[protein] + UDP + H(+) [RHEA:61304]
Member: peptide-O-fucosyltransferase (EC 2.4.1.221). Genes: fut11 (A0A8C4Z4U5), POFUT1 (A0A8C4ZQJ3), ENSGMOG00000026967.1 (A0A8C5CJA8)
  L-seryl-[protein] + GDP-beta-L-fucose = 3-O-(alpha-L-fucosyl)-L-seryl-[protein] + GDP + H(+) [RHEA:63644]
  L-threonyl-[protein] + GDP-beta-L-fucose = 3-O-(alpha-L-fucosyl)-L-threonyl-[protein] + GDP + H(+) [RHEA:70491]
Member: peptide-O-fucosyltransferase (EC 2.4.1.221). Genes: POFUT1 (A0A8C5CBL6), LOC115542022 (A0A8C5CC99)
  L-threonyl-[protein] + GDP-beta-L-fucose = 3-O-(alpha-L-fucosyl)-L-threonyl-[protein] + GDP + H(+) [RHEA:70491]
  L-seryl-[protein] + GDP-beta-L-fucose = 3-O-(alpha-L-fucosyl)-L-seryl-[protein] + GDP + H(+) [RHEA:63644]
Member: polyprenal reductase (EC 1.3.1.94); 3-oxo-5alpha-steroid 4-dehydrogenase (NADP(+)) (EC 1.3.1.22). Genes: srd5a3 (A0A8C4ZRJ7)
  a di-trans,poly-cis-dolichal + NADP(+) = a di-trans,poly-cis-polyprenal + NADPH + H(+) [RHEA:80727]
  17beta-hydroxy-5alpha-androstan-3-one + NADP(+) = testosterone + NADPH + H(+) [RHEA:50820]
  a 3-oxo-5alpha-steroid + NADP(+) = a 3-oxo-Delta(4)-steroid + NADPH + H(+) [RHEA:54384]
  androst-4-ene-3,17-dione + NADPH + H(+) = 5alpha-androstan-3,17-dione + NADP(+) [RHEA:50816]
Other members. Genes: GALNT13 (A0A8C4YSW1), magt1 (A0A8C4YTQ0), ENSGMOG00000000926.2 (A0A8C4YX35), alg9 (A0A8C4YZC5), ENSGMOG00000014687.2 (A0A8C4YZZ2), b4galt4 (A0A8C4Z040), tusc3 (A0A8C4Z0U9), dad1 (A0A8C4Z2K2), stard15 (A0A8C4Z5F6), ogt.1 (A0A8C4Z5H3), ENSGMOG00000029964.1 (A0A8C4Z5T4), galnt9 (A0A8C4Z7V4), TMTC1 (A0A8C4Z7X5), ddost (A0A8C4ZAC3), TMTC3 (A0A8C4ZCG7), ostc (A0A8C4ZE70), ENSGMOG00000011297.2 (A0A8C4ZFD2), tmtc2b (A0A8C4ZG95), ENSGMOG00000010807.2 (A0A8C4ZG96), GALNT2 (A0A8C4ZGT0), ENSGMOG00000013959.2 (A0A8C4ZHF6), rpn2 (A0A8C4ZIK2), ENSGMOG00000014503.2 (A0A8C4ZIS0), ENSGMOG00000013986.2 (A0A8C4ZJB7), LOC115551263 (A0A8C4ZKS6), LOC115551136 (A0A8C4ZNE5), galnt7 (A0A8C4ZRN2), TMTC4 (A0A8C4ZSI4), dpm3 (A0A8C4ZT89), galnt1 (A0A8C4ZUE1), GALNT18 (A0A8C4ZZW3), LOC115534201 (A0A8C5A4W4), ext1 (A0A8C5AAD3), DPM2 (A0A8C5AEJ4), GALNT15 (A0A8C5AEX1), galnt6 (A0A8C5AJF9), LOC115532541 (A0A8C5ALB2), GALNT16 (A0A8C5B4X2), ENSGMOG00000023030.1 (A0A8C5BHD9), LOC115551410 (A0A8C5C084), GALNT5 (A0A8C5C4T6), GALNT10 (A0A8C5CDF8), ENSGMOG00000016633.2 (A0A8C5CXG7), galnt11 (A0A8C5F784)
